A pathway in Gallus gallus.

Interactions (the order is not curated; it follows the arrows of the diagram):
1. Ca²⁺ leads to Ca²⁺ (dashed line)
2. Ca²⁺ stimulates PKC
3. Ca²⁺ stimulates PPP3CB:PPP3CA:PPP3CC complex
4. PKC stimulates PPP3CB:PPP3CA:PPP3CC complex
5. CD8BP:MHC class I / CD8A:CD4 complex binds TCR (stimulated by LCK)
6. TCR binds ZAP70
7. TCR stimulates LCK
8. ZAP70 stimulates PLCG1
9. LCK stimulates CRAC
10. PIP2 is converted to IP3 + DAG (catalysed by PLCG1)
11. IP3 binds ITPRIP [endoplasmic reticulum]
12. DAG stimulates PKC
13. NFATC2 is converted to NFATC2 (catalysed by PPP3CC)
14. NFATC2 leads to NFATC2 [nucleus] (dashed line)
15. NFATC2 [nucleus] stimulates MEF2D [nucleus]
16. MEF2D [nucleus] binds EP300 [nucleus]
17. EP300 [nucleus] stimulates NR4A1 [nucleus]
18. NR4A1 [nucleus] stimulates [Apoptosis] [nucleus]
19. HDAC1:HDAC2 complex binds EP300 [nucleus]
20. Ca²⁺ binds CALM1
21. Ca²⁺ stimulates CAPN2
22. Ca²⁺ leads to Ca²⁺ [endoplasmic reticulum] (dashed line)
23. CALM1 stimulates PPP3CB:PPP3CA:PPP3CC complex
24. CALM1 stimulates CABIN1
25. CABIN1 inhibits PPP3CB:PPP3CA:PPP3CC complex
26. CABIN1 is converted to CABIN1 [nucleus]
27. CABIN1 [nucleus] inhibits MEF2D [nucleus]
28. CAPN2 stimulates CABIN1
29. Ca²⁺ [endoplasmic reticulum] leads to Ca²⁺ (dashed line)

Genes and proteins (20): HDAC1, CALM1, HDAC2, NR4A1, ATP2A1, EP300, LCK, PPP3CB, CABIN1, MEF2D, PLCG1, CD8BP, MHC class I / CD8A, CD4, ITPRIP, ZAP70, PPP3CA, NFATC2, CAPN2, PPP3CC

Metabolites: IP3 (PubChem-compound 55310), Ca²⁺ (CHEBI:29108), PIP2 (Wikidata Q3083814), DAG (PubChem-compound 6026790)

Pathway name: Calcium mediated T-cell apoptosis involved in inclusion body myositis
Organism: Gallus gallus. WikiPathways WP5142.
This pathway was inferred from Homo sapiens pathway WP5142.gpml (WP5142_r140123) with a 84.0% conversion rate.
Classified as: disease pathway; inclusion body myositis; apoptotic cell death pathway

Inclusion body myositis is a late onset disease of the muscles. It shares both degenerative and autoimmune features, as well as genetic factors, and also is resistant to classical treatments of immunosuppressive drugs. This pathway is based on Figure 3 of Johari M. et al. 2021.

Linked pathways: Apoptosis
Diagram labels: Legend; Extracellular space; Binding; Conversion; Stimulation / activation; Calcium channel regulates intracellular Ca levels; Cytoplasm; Cellular location change; Catalysis; Phosphorylation state; Nucleus; Endoplasmic reticulum
Notes on components:
- CALM1: Refers to the calmodulin family of genes
- TCR: T cell receptor (TCR) complex
- ATP2A1: Calcium channel - Supervises intracellular Ca levels
- CD8BP: CD8 glycoprotein co-receptor for the T cell receptor (TCR). This is the beta isoform of the protein.
- MHC class I / CD8A: CD8 glycoprotein co-receptor for the T cell receptor (TCR). This is the alpha isoform of the protein.
- CD4: CD4 glycoprotein co-receptor for the T cell receptor (TCR).
- ITPRIP: IP3 receptor for the calcium channel
References:
- Johari M. (2021) Comprehensive transcriptomic analysis shows disturbed calcium homeostasis and deregulation of T lymphocyte apoptosis in inclusion body myositis .